Methionine Metabolism in Phaeobacter gallaeciensis DSM 26640
Subsystem of EMBL GEMs Phaeobacter gallaeciensis DSM 26640, a genome-scale metabolic model of Phaeobacter gallaeciensis DSM 26640. It holds 18 reactions and 11 genes.
The model file names no subsystems; reactions are grouped by the subsystem or pathway that their identifiers have in BiGG, VMH, KEGG or MetaCyc, so a group may be only a fragment of its pathway.

1. Homoserine O trans acetylase (HSERTA), EC 2.3.1.31
   Acetyl-CoA + L-Homoserine ⇌ CoA + O Acetyl L homoserine  (cytosol)
   Genes: metA or GAL_RS13330

2. O acetylhomoserine  thiol  lyase (AHSERL2), EC 2.5.1.49
   Hydrogen sulfide + O Acetyl L homoserine → Acetate + H+ + L-Homocysteine  (cytosol)
   Genes: GAL_RS13330

3. Adenosylhomocysteinase (AHCi), EC 3.3.1.1
   S-Adenosyl-L-homocysteine + H2O ⇌ Adenosine + L-Homocysteine  (cytosol)
   Genes: ahcY

4. Methionine synthase (METS), EC 2.1.1.13
   5-Methyltetrahydrofolate + L-Homocysteine → H+ + L-Methionine + 5,6,7,8-Tetrahydrofolate  (cytosol)
   Genes: GAL_RS08490

5. Methionine adenosyltransferase (METAT), EC 2.5.1.6
   ATP + H2O + L-Methionine → S-Adenosyl-L-methionine + Phosphate + Diphosphate  (cytosol)
   Genes: metK

6. Cytosine 5 methyltransferase (CYTOM), EC 2.1.1.37
   S-Adenosyl-L-methionine + Cytosine ⇌ S-Adenosyl-L-homocysteine + H+ + 5-Methylcytosine  (cytosol)

7. Methionine g lyase (METGL), EC 4.4.1.11
   H2O + L-Methionine → 2-Oxobutanoate + Ammonium + Methanethiol  (cytosol)
   Genes: GAL_RS08205 or GAL_RS08880

8. Methionine oxidation (spontaneous) (METOX1s)
   Hydrogen peroxide + L-Methionine → H2O + L-Methionine Sulfoxide  (cytosol)
   Genes: none (spontaneous)

9. L-methionine-S-oxide reductase (METSOXR1), EC 1.8.4.14
   L-Methionine Sulfoxide + Reduced thioredoxin → H2O + L-Methionine + Oxidized thioredoxin  (cytosol)
   Genes: msrB or msrA

10. Methionine oxidation 2 (spontaneous) (METOX2s)
   Hydrogen peroxide + L-Methionine → H2O + L-methionine-R-sulfoxide  (cytosol)
   Genes: none (spontaneous)

11. L-methionine-R-sulfoxide reductase (METSOXR2), EC 1.8.4.14
   L-methionine-R-sulfoxide + Reduced thioredoxin → H2O + L-Methionine + Oxidized thioredoxin  (cytosol)
   Genes: msrB

12. Metb1 (METB1), EC 2.5.1.48
   L-Cysteine + O Acetyl L homoserine → Acetate + L-Cystathionine + H+  (cytosol)
   Genes: GAL_RS08150

13. Cystathionine g lyase (CYSTGL), EC 4.4.1.1
   L-Cystathionine + H2O → 2-Oxobutanoate + L-Cysteine + Ammonium  (cytosol)
   Genes: GAL_RS08150 or GAL_RS08880

14. O-succinylhomoserine lyase (L-cysteine) (SHSL1), EC 2.5.1.48
   L-Cysteine + O-Succinyl-L-homoserine → L-Cystathionine + H+ + Succinate  (cytosol)
   Genes: GAL_RS08150 or GAL_RS13330 or GAL_RS08880

15. Cystathionine b-lyase (CYSTL), EC 4.4.1.8
   L-Cystathionine + H2O → L-Homocysteine + Ammonium + Pyruvate  (cytosol)
   Genes: GAL_RS01075 or GAL_RS13330 or GAL_RS08880

16. Homoserine O-succinyltransferase (HSST), EC 2.3.1.46
   L-Homoserine + Succinyl-CoA → CoA + O-Succinyl-L-homoserine  (cytosol)
   Genes: metA

17. O-succinylhomoserine lyase (H2S) (SHSL2r), EC 2.5.1.48
   Hydrogen sulfide + O-Succinyl-L-homoserine → H+ + L-Homocysteine + Succinate  (cytosol)
   Genes: GAL_RS08150 or GAL_RS13330 or GAL_RS08880

18. O succinylhomoserine lyase  elimination   reversible (SHSL4r), EC 4.2.99.9
   H2O + O-Succinyl-L-homoserine → 2-Oxobutanoate + H+ + Ammonium + Succinate  (cytosol)
   Genes: GAL_RS08150 or GAL_RS08880